Riboflavin biosynthesis in Spirosoma linguale DSM 74

Class: Cofactor biosynthesis. Proteins placed by automatic annotation (unreviewed entries).

Sub-pathway: 2-hydroxy-3-oxobutyl phosphate from D-ribulose 5-phosphate
Step 1 of 1: 3,4-dihydroxy-2-butanone-4-phosphate synthase (EC 4.1.99.12); GTP cyclohydrolase II (EC 3.5.4.25). Genes: ribBA (Slin_6384, D2QU60)
  D-ribulose 5-phosphate = (2S)-2-hydroxy-3-oxobutyl phosphate + formate + H(+) [RHEA:18457]
  GTP + 4 H2O = 2,5-diamino-6-hydroxy-4-(5-phosphoribosylamino)-pyrimidine + formate + 2 phosphate + 3 H(+) [RHEA:23704]

Sub-pathway: 5-amino-6-(D-ribitylamino)uracil from GTP
Step 2 of 4: diaminohydroxyphosphoribosylaminopyrimidine deaminase (EC 3.5.4.26); 5-amino-6-(5-phosphoribosylamino)uracil reductase (EC 1.1.1.193). Genes: Slin_2937 (D2QKC3)
  2,5-diamino-6-hydroxy-4-(5-phosphoribosylamino)-pyrimidine + H2O + H(+) = 5-amino-6-(5-phospho-D-ribosylamino)uracil + NH4(+) [RHEA:21868]
  5-amino-6-(5-phospho-D-ribitylamino)uracil + NADP(+) = 5-amino-6-(5-phospho-D-ribosylamino)uracil + NADPH + H(+) [RHEA:17845]

Sub-pathway: riboflavin from 2-hydroxy-3-oxobutyl phosphate and 5-amino-6-(D-ribitylamino)uracil
Step 1 of 2: 6,7-dimethyl-8-ribityllumazine synthase (EC 2.5.1.78). Genes: ribH (Slin_5633, D2QS16)
  (2S)-2-hydroxy-3-oxobutyl phosphate + 5-amino-6-(D-ribitylamino)uracil = 6,7-dimethyl-8-(1-D-ribityl)lumazine + phosphate + 2 H2O + H(+) [RHEA:26152]
